RNA processing > organelle machinery > plastidial mRNA stabilisation > ribonucleoprotein (CP29)
Tarenaya hassleriana, MapMan bin assignment (PLAZA 5.0)

Identifier: 16.11.2.1
Parent bin: RNA processing > organelle machinery > plastidial mRNA stabilisation

Genes assigned to this bin (3):
- THA.LOC104805315
- THA.LOC104806597
- THA.LOC104823445
